A KEGG organism pathway
Organism: Clostridium drakei (Prokaryotes > Bacteria > Clostridia > Clostridium)
Genes are placed on KEGG's reference pathway by orthology. The organism may not use every step.

[Reactions]
  4-Methylbenzyl alcohol => p-Tolualdehyde. 4-Methylbenzyl alcohol + NAD+ <=> p-Tolualdehyde + NADH + H+ (R05282, EC 1.1.1.90). Catalysed by aryl-alcohol dehydrogenase: B9W14_22815.
  2-Methylbenzyl alcohol => 2-Methylbenzaldehyde. 2-Methylbenzyl alcohol + NAD+ <=> 2-Methylbenzaldehyde + NADH + H+ (R05348, EC 1.1.1.90). Catalysed by aryl-alcohol dehydrogenase: B9W14_22815.
  3-Methylbenzyl alcohol => 3-Methylbenzaldehyde. 3-Methylbenzyl alcohol + NAD+ <=> 3-Methylbenzaldehyde + NADH + H+ (R05347, EC 1.1.1.90). Catalysed by aryl-alcohol dehydrogenase: B9W14_22815.

The pathway described above: Xylene degradation - Clostridium drakei
KEGG pathway cdrk00622
Class: Metabolism > Xenobiotics biodegradation and metabolism
